CMP-3-deoxy-D-manno-octulosonate biosynthesis in Hanstruepera neustonica

Class: Nucleotide-sugar biosynthesis. Proteins placed by automatic annotation (unreviewed entries).

Sub-pathway: CMP-3-deoxy-D-manno-octulosonate from 3-deoxy-D-manno-octulosonate and CTP
Step 1 of 1: 3-deoxy-manno-octulosonate cytidylyltransferase (EC 2.7.7.38). Genes: kdsB (C1T31_12465, A0A2K1DWF1)
  3-deoxy-alpha-D-manno-oct-2-ulosonate + CTP = CMP-3-deoxy-beta-D-manno-octulosonate + diphosphate [RHEA:23448]
